Phospholipid metabolism in Bartonella clarridgeiae 73

Class: Lipid metabolism. Proteins placed by automatic annotation (unreviewed entries).

Member: acyl phosphate:glycerol-3-phosphate acyltransferase (EC 2.3.1.275). Genes: plsY (BARCL_0790, E6YHY3)
  an acyl phosphate + sn-glycerol 3-phosphate = a 1-acyl-sn-glycero-3-phosphate + phosphate [RHEA:34075]
Member: phosphate acyltransferase (EC 2.3.1.274). Genes: plsX (BARCL_0820, E6YI13)
  a fatty acyl-[ACP] + phosphate = an acyl phosphate + holo-[ACP] [RHEA:42292]
